A KEGG organism pathway
Organism: Sulfonitrofixus jiaomeiensis (Prokaryotes > Bacteria > Campylobacterota > Sulfonitrofixus)
Projected from a reference pathway through KEGG orthologs, so not all of it need apply to this organism.
Only part of this genome's gene assignments is listed here.

Reaction sequence 1
1. Carbamoyl phosphate + L-Ornithine => L-Citrulline. Carbamoyl phosphate + L-Ornithine <=> Orthophosphate + L-Citrulline (R01398, EC 2.1.3.3). Catalysed by ornithine carbamoyltransferase: argF (WCY20_02350).
2. L-Citrulline + L-Aspartate => N-(L-Arginino)succinate. ATP + L-Citrulline + L-Aspartate <=> AMP + Diphosphate + N-(L-Arginino)succinate (R01954, EC 6.3.4.5). Catalysed by argininosuccinate synthase: WCY20_04925.
3. N-(L-Arginino)succinate => L-Arginine + Fumarate. N-(L-Arginino)succinate <=> Fumarate + L-Arginine (R01086, EC 4.3.2.1). Catalysed by argininosuccinate lyase: argH (WCY20_08810).

Reaction sequence 2 (genes listed for only part of it)
1. Ammonia => L-Glutamine. ATP + L-Glutamate + Ammonia <=> ADP + Orthophosphate + L-Glutamine (R00253, EC 6.3.1.2). Catalysed by glutamine synthetase: glnA (WCY20_02070).
2. L-Glutamine => Carbamoyl phosphate. 2 ATP + L-Glutamine + HCO3- + H2O <=> 2 ADP + Orthophosphate + L-Glutamate + Carbamoyl phosphate (R00575, EC 6.3.5.5). Catalysed by carbamoyl-phosphate synthase large subunit: carB (WCY20_10050); carbamoyl-phosphate synthase small subunit: carA (WCY20_01280).
3. Carbamoyl phosphate => L-Citrulline. Reaction R01398 (argF), as in step 1 of reaction sequence 1.
4. L-Citrulline => N-(L-Arginino)succinate. Reaction R01954 (WCY20_04925), as in step 2 of reaction sequence 1.
5. N-(L-Arginino)succinate => L-Arginine. Reaction R01086 (argH), as in step 3 of reaction sequence 1.
6. L-Arginine => CO2 + Ammonia. Reaction R13308.

Further reactions
- N-Acetyl-L-glutamate => N-Acetyl-L-glutamate 5-phosphate. ATP + N-Acetyl-L-glutamate <=> ADP + N-Acetyl-L-glutamate 5-phosphate (R02649, EC 2.7.2.8). Catalysed by acetylglutamate kinase: argB (WCY20_05415).
- N-Acetyl-L-glutamate 5-phosphate => N-Acetyl-L-glutamate 5-semialdehyde. N-Acetyl-L-glutamate 5-semialdehyde + Orthophosphate + NADP+ <=> N-Acetyl-L-glutamate 5-phosphate + NADPH + H+ (R03443, EC 1.2.1.38). Catalysed by N-acetyl-gamma-glutamyl-phosphate reductase: argC (WCY20_03465).
- L-Glutamine => Ammonia. L-Glutamine + H2O <=> L-Glutamate + Ammonia (R00256, EC 3.5.1.2, 6.3.5.5). Catalysed by carbamoyl-phosphate synthase large subunit: carB; carbamoyl-phosphate synthase small subunit: carA; phosphoribosylformylglycinamidine synthase subunit PurQ / glutaminase: purQ (WCY20_04015).
- Urea-1-carboxylate => CO2. Urea-1-carboxylate + H2O <=> 2 CO2 + 2 Ammonia (R00005, EC 3.5.1.54). Catalysed by allophanate hydrolase: atzF (WCY20_13620).
- 2-Oxoglutarate => L-Glutamate. L-Aspartate + 2-Oxoglutarate <=> Oxaloacetate + L-Glutamate (R00355, EC 2.6.1.1). Catalysed by aspartate aminotransferase: WCY20_07730.

The pathway described above: Arginine biosynthesis - Sulfonitrofixus jiaomeiensis
KEGG pathway sji00220
Class: Metabolism > Amino acid metabolism

Modules complete in this genome
- Ornithine biosynthesis, glutamate => ornithine (M00028)
- Arginine biosynthesis, ornithine => arginine (M00844)
